A KEGG organism pathway
Organism: Geoalkalibacter subterraneus (Prokaryotes > Bacteria > Thermodesulfobacteriota > Geoalkalibacter)
Projected from a reference pathway through KEGG orthologs, so not all of it need apply to this organism.

Reaction sequence 1 (genes listed for only part of it):
1) D-Glyceraldehyde 3-phosphate + Pyruvate <=> 1-Deoxy-D-xylulose 5-phosphate. Pyruvate + D-Glyceraldehyde 3-phosphate <=> 1-Deoxy-D-xylulose 5-phosphate + CO2 (R05636, EC 2.2.1.7). Catalysed by 1-deoxy-D-xylulose-5-phosphate synthase: GSUB_06155.
2) 1-Deoxy-D-xylulose 5-phosphate => 2-C-Methyl-D-erythritol 4-phosphate. 2-C-Methyl-D-erythritol 4-phosphate + NADP+ <=> 1-Deoxy-D-xylulose 5-phosphate + NADPH + H+ (R05688, EC 1.1.1.267). Catalysed by 1-deoxy-D-xylulose-5-phosphate reductoisomerase: GSUB_10950.
3) 2-C-Methyl-D-erythritol 4-phosphate => 4-(Cytidine 5'-diphospho)-2-C-methyl-D-erythritol. 2-C-Methyl-D-erythritol 4-phosphate + CTP <=> 4-(Cytidine 5'-diphospho)-2-C-methyl-D-erythritol + Diphosphate (R05633, EC 2.7.7.60). Catalysed by 2-C-methyl-D-erythritol 4-phosphate cytidylyltransferase: GSUB_00465.
4) 4-(Cytidine 5'-diphospho)-2-C-methyl-D-erythritol => 2-Phospho-4-(cytidine 5'-diphospho)-2-C-methyl-D-erythritol. 4-(Cytidine 5'-diphospho)-2-C-methyl-D-erythritol + ATP <=> 2-Phospho-4-(cytidine 5'-diphospho)-2-C-methyl-D-erythritol + ADP (R05634, EC 2.7.1.148). Catalysed by 4-diphosphocytidyl-2-C-methyl-D-erythritol kinase: GSUB_05570.
5) 2-Phospho-4-(cytidine 5'-diphospho)-2-C-methyl-D-erythritol => 2-C-Methyl-D-erythritol 2,4-cyclodiphosphate. 2-Phospho-4-(cytidine 5'-diphospho)-2-C-methyl-D-erythritol <=> 2-C-Methyl-D-erythritol 2,4-cyclodiphosphate + CMP (R05637, EC 4.6.1.12). Catalysed by 2-C-methyl-D-erythritol 2,4-cyclodiphosphate synthase: GSUB_00470.
6) 2-C-Methyl-D-erythritol 2,4-cyclodiphosphate => 1-Hydroxy-2-methyl-2-butenyl 4-diphosphate. 2-C-Methyl-D-erythritol 2,4-cyclodiphosphate + 2 Reduced ferredoxin <=> 1-Hydroxy-2-methyl-2-butenyl 4-diphosphate + H2O + 2 Oxidized ferredoxin (R08689, EC 1.17.7.1). Catalysed by (E)-4-hydroxy-3-methylbut-2-enyl-diphosphate synthase: GSUB_12805. Alternatively: 1-Hydroxy-2-methyl-2-butenyl 4-diphosphate + H2O + Oxidized flavodoxin <=> 2-C-Methyl-D-erythritol 2,4-cyclodiphosphate + Reduced flavodoxin (R10859, EC 1.17.7.3). Catalysed by (E)-4-hydroxy-3-methylbut-2-enyl-diphosphate synthase: GSUB_12805.
7) 1-Hydroxy-2-methyl-2-butenyl 4-diphosphate => Isopentenyl diphosphate. 1-Hydroxy-2-methyl-2-butenyl 4-diphosphate + 2 Reduced ferredoxin + 2 H+ <=> Isopentenyl diphosphate + 2 Oxidized ferredoxin + H2O (R05884, EC 1.17.7.4). Catalysed by 4-hydroxy-3-methylbut-2-en-1-yl diphosphate reductase: GSUB_10780.
8) Isopentenyl diphosphate <=> Dimethylallyl diphosphate. Reaction R01123. No gene is listed for this step.

Reaction sequence 2:
1) Dimethylallyl diphosphate + Isopentenyl diphosphate => Geranyl diphosphate. Dimethylallyl diphosphate + Isopentenyl diphosphate <=> Diphosphate + Geranyl diphosphate (R01658, EC 2.5.1.1). Catalysed by geranylgeranyl diphosphate synthase, type II: GSUB_06150.
2) Geranyl diphosphate + Isopentenyl diphosphate => trans,trans-Farnesyl diphosphate. Geranyl diphosphate + Isopentenyl diphosphate <=> Diphosphate + trans,trans-Farnesyl diphosphate (R02003, EC 2.5.1.10). Catalysed by geranylgeranyl diphosphate synthase, type II: GSUB_06150.
3) trans,trans-Farnesyl diphosphate + Isopentenyl diphosphate => Geranylgeranyl diphosphate. trans,trans-Farnesyl diphosphate + Isopentenyl diphosphate <=> Diphosphate + Geranylgeranyl diphosphate (R02061, EC 2.5.1.29). Catalysed by geranylgeranyl diphosphate synthase, type II: GSUB_06150.

Further reactions:
Acetyl-CoA <=> Acetoacetyl-CoA. 2 Acetyl-CoA <=> CoA + Acetoacetyl-CoA (R00238, EC 2.3.1.9). Catalysed by acetyl-CoA C-acetyltransferase: GSUB_09590.
trans-Anhydromevalonate 5-phosphate => Isopentenyl phosphate. trans-Anhydromevalonate 5-phosphate <=> Isopentenyl phosphate + CO2 (R12895, EC 4.1.1.126). Catalysed by flavin prenyltransferase: GSUB_00735.
1-Hydroxy-2-methyl-2-butenyl 4-diphosphate => Dimethylallyl diphosphate. Dimethylallyl diphosphate + 2 Oxidized ferredoxin + H2O <=> 1-Hydroxy-2-methyl-2-butenyl 4-diphosphate + 2 Reduced ferredoxin + 2 H+ (R08210, EC 1.17.7.4). Catalysed by 4-hydroxy-3-methylbut-2-en-1-yl diphosphate reductase: GSUB_10780.
trans,trans-Farnesyl diphosphate => di-trans,poly-cis-Undecaprenyl diphosphate. trans,trans-Farnesyl diphosphate + 8 Isopentenyl diphosphate <=> di-trans,poly-cis-Undecaprenyl diphosphate + 8 Diphosphate (R06447, EC 2.5.1.31). Catalysed by undecaprenyl diphosphate synthase: GSUB_10960.
trans,trans-Farnesyl diphosphate => all-trans-Octaprenyl diphosphate. trans,trans-Farnesyl diphosphate + 5 Isopentenyl diphosphate <=> all-trans-Octaprenyl diphosphate + 5 Diphosphate (R09248, EC 2.5.1.90). Catalysed by octaprenyl-diphosphate synthase: GSUB_11325.
S-Farnesyl protein => Protein C-terminal S-farnesyl-L-cysteine. S-Farnesyl protein + H2O <=> Protein C-terminal S-farnesyl-L-cysteine + Peptide (R09845, EC 3.4.24.84). Catalysed by STE24 endopeptidase: GSUB_03565.

Name of this pathway: Terpenoid backbone biosynthesis - Geoalkalibacter subterraneus
KEGG pathway gsb00900
Class: Metabolism > Metabolism of terpenoids and polyketides
